Leuconostoc mesenteroides subsp. mesenteroides BD1710

Carbohydrate-active enzymes of this genome, by CAZy family (locus or protein name [GenBank protein]).
Taxonomy ID: 33967
Lineage: cellular organisms; Bacteria; Bacillati; Bacillota; Bacilli; Lactobacillales; Lactobacillaceae; Leuconostoc; Leuconostoc mesenteroides
Glycoside Hydrolases (GH) in 32 proteins; GlycosylTransferases (GT) in 24 proteins; Carbohydrate Esterases (CE) in 1 proteins; Carbohydrate-Binding Modules (CBM) in 4 proteins

GH1 (3): A0F18_04630 [ARN63349.1]; A0F18_04785 [ARN63377.1]; A0F18_04860 [ARN63390.1]
GH2 (1): A0F18_06960 (LacZ) [ARN63782.1]
GH3 (1): A0F18_04495 [ARN63324.1]
GH5 (1): A0F18_04365 [ARN63298.1]
GH13 (6): A0F18_02090 [ARN62880.1]; A0F18_04665 [ARN63356.1]; A0F18_04615 [ARN63346.1]; A0F18_02710 [ARN62991.1]; A0F18_04270 [ARN63280.1]; A0F18_04605 [ARN63344.1]
GH25 (4): A0F18_06595 [ARN63711.1]; A0F18_07435 [ARN63870.1]; A0F18_02785 [ARN63005.1]; A0F18_08520 [ARN64077.1]
GH32 (3): A0F18_01390 [ARN62754.1]; A0F18_03700 [ARN63174.1]; A0F18_07420 [ARN63867.1]
GH36 (1): A0F18_04530 [ARN63329.1]
GH42 (1): A0F18_04355 [ARN63296.1]
GH43+CBM91 (1): A0F18_04370 [ARN63299.1]
GH51 (1): A0F18_04570 [ARN63337.1]
GH65 (2): A0F18_05240 [ARN63465.1]; A0F18_04590 [ARN63341.1]
GH68 (1): A0F18_07425 [ARN63868.1]
GH70 (2): A0F18_09035 [ARN64173.1]; A0F18_09060 [ARN64177.1]
GH70+GH70 (1): A0F18_04415 [ARN63308.1]
GH73 (2): A0F18_02985 [ARN63043.1]; A0F18_02520 [ARN62954.1]
GHnc (1): A0F18_06625 [ARN63717.1]
GT2 (7): A0F18_00475 [ARN62600.1]; A0F18_07380 [ARN63859.1]; A0F18_07355 [ARN63855.1]; A0F18_07515 [ARN63886.1]; A0F18_07490 [ARN63881.1]; A0F18_04680 [ARN63359.1]; A0F18_07385 [ARN63860.1]
GT4 (8): A0F18_00050 [ARN62536.1]; A0F18_00220 [ARN62550.1]; A0F18_00055 [ARN62537.1]; A0F18_02110 [ARN62884.1]; A0F18_02105 [ARN62883.1]; A0F18_07540 [ARN63891.1]; A0F18_09870 [ARN64320.1]; A0F18_07505 [ARN63884.1]
GT8 (1): A0F18_04900 [ARN63398.1]
GT28 (1): A0F18_07855 [ARN63951.1]
GT51 (2): A0F18_06330 [ARN63662.1]; A0F18_03400 [ARN63118.1]
GT111 (1): A0F18_07395 [ARN63862.1]
GT113 (2): A0F18_02350 [ARN62923.1]; A0F18_08245 [ARN64025.1]
GT119 (2): A0F18_08360 [ARN64045.1]; A0F18_01255 [ARN62729.1]
CE9 (1): A0F18_02295 [ARN64471.1]
CBM50 (1): A0F18_03365 [ARN63111.1]
CBM50+CBM50 (1): A0F18_01670 [ARN62802.1]
CBM50+CBM50+CBM50 (1): A0F18_01680 [ARN62804.1]